Pathway: Vitamin B6 metabolism - Halosquirtibacter xylanolyticus
KEGG pathway hxy00750
Organism: Halosquirtibacter xylanolyticus (Prokaryotes > Bacteria > Bacteroidota > Halosquirtibacter)
Genes are placed on KEGG's reference pathway by orthology. The organism may not use every step.
Only part of this genome's gene assignments is listed here.
Class: Metabolism > Metabolism of cofactors and vitamins

## Reactions
- 2-Oxo-3-hydroxy-4-phosphobutanoate <=> O-Phospho-4-hydroxy-L-threonine. O-Phospho-4-hydroxy-L-threonine + 2-Oxoglutarate <=> 2-Oxo-3-hydroxy-4-phosphobutanoate + L-Glutamate (R05085, EC 2.6.1.52). Catalysed by phosphoserine aminotransferase: serC (K5X82_04690).
- O-Phospho-4-hydroxy-L-threonine => 4-Hydroxy-L-threonine. O-Phospho-4-hydroxy-L-threonine + H2O <=> 4-Hydroxy-L-threonine + Orthophosphate (R05086, EC 4.2.3.1). Catalysed by threonine synthase: thrC (K5X82_06235).
